Galactose metabolism in Pseudomonas laurentiana

Class: Carbohydrate metabolism. Proteins placed by automatic annotation (unreviewed entries).

Member: UDP-glucose 4-epimerase (EC 5.1.3.2). Genes: galE (G3O07_07185, A0A6I5RN63)
  UDP-alpha-D-glucose = UDP-alpha-D-galactose [RHEA:22168]
